Peptidoglycan recycling in Catenulispora acidiphila DSM 44928

Class: Cell wall biogenesis. Proteins placed by automatic annotation (unreviewed entries).

Member: anhydro-N-acetylmuramic acid kinase (EC 2.7.1.170). Genes: anmK (Caci_4523, C7PWD8)
  1,6-anhydro-N-acetyl-beta-muramate + ATP + H2O = N-acetyl-D-muramate 6-phosphate + ADP + H(+) [RHEA:24952]
